Organism: Microbacterium lemovicicum. Proteins placed by automatic annotation (unreviewed entries).

Sub-pathway: 5-aminolevulinate from L-glutamyl-tRNA(Glu)
Step 1 of 2: glutamyl-tRNA reductase (EC 1.2.1.70). Genes: hemA (CVS47_03071, A0A3S9WEE4)
  (S)-4-amino-5-oxopentanoate + tRNA(Glu) + NADP(+) = L-glutamyl-tRNA(Glu) + NADPH + H(+) [RHEA:12344]
Step 2 of 2: glutamate-1-semialdehyde 2,1-aminomutase (EC 5.4.3.8). Genes: hemL (CVS47_03061, A0A3Q9J0G4)
  (S)-4-amino-5-oxopentanoate = 5-aminolevulinate [RHEA:14265]

Sub-pathway: coproporphyrinogen-III from 5-aminolevulinate
Step 1 of 4: porphobilinogen synthase (EC 4.2.1.24). Genes: hemB (CVS47_03062, A0A3Q9J261)
  2 5-aminolevulinate = porphobilinogen + 2 H2O + H(+) [RHEA:24064]
Step 3 of 4: uroporphyrinogen-III synthase (EC 4.2.1.75). Genes: hemD (CVS47_03063, A0A3Q9J107)
  hydroxymethylbilane = uroporphyrinogen III + H2O [RHEA:18965]
Step 4 of 4: uroporphyrinogen decarboxylase (EC 4.1.1.37). Genes: hemE (CVS47_03070, A0A3Q9J3C2)
  uroporphyrinogen III + 4 H(+) = coproporphyrinogen III + 4 CO2 [RHEA:19865]

Pathway: protoporphyrin-IX biosynthesis (porphyrin-containing compound metabolism) in Microbacterium lemovicicum.
